Photosynthesis > photophosphorylation > chlororespiration > NADH dehydrogenase-like (NDH) complex > subcomplex A > component NdhL
Aegilops tauschii, MapMan bin assignment (PLAZA 5.0)

Identifier: 1.1.8.1.2.5
Parent bin: Photosynthesis > photophosphorylation > chlororespiration > NADH dehydrogenase-like (NDH) complex > subcomplex A

Genes assigned to this bin (1):
- AET5Gv20554800
